Tetrahydrofolate interconversion in Mesomycoplasma hyopneumoniae 168

Class: One-carbon metabolism. Proteins placed by automatic annotation (unreviewed entries).

Member: glycine hydroxymethyltransferase (EC 2.1.2.1). Genes: glyA (MHP168_243, E4QSP6)
  (6R)-5,10-methylene-5,6,7,8-tetrahydrofolate + glycine + H2O = (6S)-5,6,7,8-tetrahydrofolate + L-serine [RHEA:15481]
